Dimethylallyl diphosphate biosynthesis in Bacillus mesophilus

Class: Isoprenoid biosynthesis. Proteins placed by automatic annotation (unreviewed entries).

Sub-pathway: dimethylallyl diphosphate from (2E)-4-hydroxy-3-methylbutenyl diphosphate
Step 1 of 1: 4-hydroxy-3-methylbut-2-enyl diphosphate reductase (EC 1.17.7.4). Genes: ispH (G4D63_07770, A0A6M0Q5R4)
  dimethylallyl diphosphate + 2 oxidized [2Fe-2S]-[ferredoxin] + H2O = (2E)-4-hydroxy-3-methylbut-2-enyl diphosphate + 2 reduced [2Fe-2S]-[ferredoxin] + 2 H(+) [RHEA:24825]
  isopentenyl diphosphate + 2 oxidized [2Fe-2S]-[ferredoxin] + H2O = (2E)-4-hydroxy-3-methylbut-2-enyl diphosphate + 2 reduced [2Fe-2S]-[ferredoxin] + 2 H(+) [RHEA:24488]
